Organism: Papilio machaon. Proteins placed by automatic annotation (unreviewed entries).

Member: 3-hydroxyacyl-[acyl-carrier-protein] dehydratase (EC 4.2.1.59); 3-oxoacyl-[acyl-carrier-protein] reductase (EC 1.1.1.100); beta-ketoacyl-[acyl-carrier-protein] synthase I (EC 2.3.1.41); enoyl-[acyl-carrier-protein] reductase (NADPH, Re-specific) (EC 1.3.1.39); enoyl-[acyl-carrier-protein] reductase (EC 1.3.1.104); oleoyl-[acyl-carrier-protein] hydrolase (EC 3.1.2.14); [acyl-carrier-protein] S-acetyltransferase (EC 2.3.1.38). Genes: RR48_08420 (A0A194QPH6)
  a (3R)-hydroxyacyl-[ACP] = a (2E)-enoyl-[ACP] + H2O [RHEA:13097]
  (3R)-hydroxydecanoyl-[ACP] = (2E)-decenoyl-[ACP] + H2O [RHEA:41860]
  a (3R)-hydroxyacyl-[ACP] + NADP(+) = a 3-oxoacyl-[ACP] + NADPH + H(+) [RHEA:17397]
  a fatty acyl-[ACP] + malonyl-[ACP] + H(+) = a 3-oxoacyl-[ACP] + holo-[ACP] + CO2 [RHEA:22836]
  decanoyl-[ACP] + malonyl-[ACP] + H(+) = 3-oxododecanoyl-[ACP] + holo-[ACP] + CO2 [RHEA:41868]
  dodecanoyl-[ACP] + malonyl-[ACP] + H(+) = 3-oxotetradecanoyl-[ACP] + holo-[ACP] + CO2 [RHEA:41884]
  tetradecanoyl-[ACP] + malonyl-[ACP] + H(+) = 3-oxohexadecanoyl-[ACP] + holo-[ACP] + CO2 [RHEA:41900]
  octanoyl-[ACP] + malonyl-[ACP] + H(+) = 3-oxodecanoyl-[ACP] + holo-[ACP] + CO2 [RHEA:41852]
  hexanoyl-[ACP] + malonyl-[ACP] + H(+) = 3-oxooctanoyl-[ACP] + holo-[ACP] + CO2 [RHEA:41836]
  butanoyl-[ACP] + malonyl-[ACP] + H(+) = 3-oxohexanoyl-[ACP] + holo-[ACP] + CO2 [RHEA:41820]
  a 2,3-saturated acyl-[ACP] + NADP(+) = a (2E)-enoyl-[ACP] + NADPH + H(+) [RHEA:22564]
  (3R)-hydroxyhexadecanoyl-[ACP] = (2E)-hexadecenoyl-[ACP] + H2O [RHEA:41908]
  3-oxohexanoyl-[ACP] + NADPH + H(+) = (3R)-hydroxyhexanoyl-[ACP] + NADP(+) [RHEA:41824]
  hexadecanoyl-[ACP] + malonyl-[ACP] + H(+) = 3-oxooctadecanoyl-[ACP] + holo-[ACP] + CO2 [RHEA:41916]
  3-oxohexadecanoyl-[ACP] + NADPH + H(+) = (3R)-hydroxyhexadecanoyl-[ACP] + NADP(+) [RHEA:41904]
  (3R)-hydroxybutanoyl-[ACP] = (2E)-butenoyl-[ACP] + H2O [RHEA:41808]
  (3R)-hydroxyhexanoyl-[ACP] = (2E)-hexenoyl-[ACP] + H2O [RHEA:41828]
  3-oxodecanoyl-[ACP] + NADPH + H(+) = (3R)-hydroxydecanoyl-[ACP] + NADP(+) [RHEA:41856]
  (3R)-hydroxytetradecanoyl-[ACP] = (2E)-tetradecenoyl-[ACP] + H2O [RHEA:41892]
  3-oxooctanoyl-[ACP] + NADPH + H(+) = (3R)-hydroxyoctanoyl-[ACP] + NADP(+) [RHEA:41840]
  (3R)-hydroxydodecanoyl-[ACP] = (2E)-dodecenoyl-[ACP] + H2O [RHEA:41876]
  (3R)-hydroxyoctanoyl-[ACP] = (2E)-octenoyl-[ACP] + H2O [RHEA:41844]
  (2E)-butenoyl-[ACP] + NADPH + H(+) = butanoyl-[ACP] + NADP(+) [RHEA:41812]
  3-oxobutanoyl-[ACP] + NADPH + H(+) = (3R)-hydroxybutanoyl-[ACP] + NADP(+) [RHEA:41804]
  tetradecanoyl-[ACP] + H2O = tetradecanoate + holo-[ACP] + H(+) [RHEA:30123]
  (2E)-hexenoyl-[ACP] + NADPH + H(+) = hexanoyl-[ACP] + NADP(+) [RHEA:41832]
  (2E)-hexadecenoyl-[ACP] + NADPH + H(+) = hexadecanoyl-[ACP] + NADP(+) [RHEA:41912]
  holo-[ACP] + acetyl-CoA = acetyl-[ACP] + CoA [RHEA:41788]
  hexadecanoyl-[ACP] + H2O = hexadecanoate + holo-[ACP] + H(+) [RHEA:41932]
  (2E)-octadecenoyl-[ACP] + NADPH + H(+) = octadecanoyl-[ACP] + NADP(+) [RHEA:41928]
  (2E)-octenoyl-[ACP] + NADPH + H(+) = octanoyl-[ACP] + NADP(+) [RHEA:41848]
  (3R)-hydroxyoctadecanoyl-[ACP] = (2E)-octadecenoyl-[ACP] + H2O [RHEA:41924]
  acetyl-[ACP] + malonyl-[ACP] + H(+) = 3-oxobutanoyl-[ACP] + holo-[ACP] + CO2 [RHEA:41800]
  3-oxotetradecanoyl-[ACP] + NADPH + H(+) = (3R)-hydroxytetradecanoyl-[ACP] + NADP(+) [RHEA:41888]
  (2E)-tetradecenoyl-[ACP] + NADPH + H(+) = tetradecanoyl-[ACP] + NADP(+) [RHEA:41896]
  (2E)-decenoyl-[ACP] + NADPH + H(+) = decanoyl-[ACP] + NADP(+) [RHEA:41864]
  (2E)-dodecenoyl-[ACP] + NADPH + H(+) = dodecanoyl-[ACP] + NADP(+) [RHEA:41880]
  3-oxooctadecanoyl-[ACP] + NADPH + H(+) = (3R)-hydroxyoctadecanoyl-[ACP] + NADP(+) [RHEA:41920]
  3-oxododecanoyl-[ACP] + NADPH + H(+) = (3R)-hydroxydodecanoyl-[ACP] + NADP(+) [RHEA:41872]
Member: very-long-chain (3R)-3-hydroxyacyl-CoA dehydratase (EC 4.2.1.134). Genes: RR48_10747 (A0A194R6X3), RR48_09747 (A0A194REC9)
  a very-long-chain (3R)-3-hydroxyacyl-CoA = a very-long-chain (2E)-enoyl-CoA + H2O [RHEA:45812]
Other members. Genes: RR48_02709 (A0A0N0PD17), RR48_03482 (A0A0N1I4Z6), RR48_05391 (A0A0N1IP09), RR48_01138 (A0A0N1PHW5), RR48_13132 (A0A194QVD5)

Pathway: fatty acid biosynthesis (lipid metabolism) in Papilio machaon.
